Bradi3g38200 targets
Brachypodium distachyon, PlantRegMap

Method: promoter scan with the factor's binding motif, no further support

Genes with the motif in their promoter (692):
Bradi1g01170, Bradi1g01172, Bradi1g01250, Bradi1g01930, Bradi1g02030, Bradi1g02040, Bradi1g02306, Bradi1g02517, Bradi1g02630, Bradi1g02890, Bradi1g03605, Bradi1g03610, Bradi1g03700, Bradi1g03910, Bradi1g04625, Bradi1g04990, Bradi1g05110, Bradi1g05116, Bradi1g05208, Bradi1g05306, Bradi1g05390, Bradi1g05550, Bradi1g05560, Bradi1g06050, Bradi1g06150,
Bradi1g06250, Bradi1g06280, Bradi1g07300, Bradi1g07430, Bradi1g07760, Bradi1g08740, Bradi1g09220, Bradi1g09225, Bradi1g09270, Bradi1g11270, Bradi1g11435, Bradi1g11573, Bradi1g12140, Bradi1g12377, Bradi1g12410, Bradi1g12670, Bradi1g12910, Bradi1g13140, Bradi1g13226, Bradi1g13541, Bradi1g15780, Bradi1g16960, Bradi1g18360, Bradi1g18860, Bradi1g18890,
Bradi1g19427, Bradi1g19730, Bradi1g19800, Bradi1g20040, Bradi1g20310, Bradi1g20360, Bradi1g21110, Bradi1g21640, Bradi1g21820, Bradi1g22250, Bradi1g22560, Bradi1g22840, Bradi1g23095, Bradi1g24567, Bradi1g25095, Bradi1g25100, Bradi1g25175, Bradi1g25297, Bradi1g26217, Bradi1g26337, Bradi1g26380, Bradi1g26526, Bradi1g26550, Bradi1g26912, Bradi1g26920,
Bradi1g28790, Bradi1g28795, Bradi1g28830, Bradi1g29167, Bradi1g29350, Bradi1g30220, Bradi1g30222, Bradi1g30230, Bradi1g30400, Bradi1g30580, Bradi1g32671, Bradi1g33165, Bradi1g33505, Bradi1g33900, Bradi1g33903, Bradi1g33920, Bradi1g34225, Bradi1g34257, Bradi1g35220, Bradi1g35620, Bradi1g35954, Bradi1g35990, Bradi1g36580, Bradi1g37800, Bradi1g38250,
Bradi1g38410, Bradi1g40985, Bradi1g41947, Bradi1g42031, Bradi1g42410, Bradi1g43000, Bradi1g43220, Bradi1g43451, Bradi1g45361, Bradi1g46192, Bradi1g46543, Bradi1g47008, Bradi1g47170, Bradi1g47220, Bradi1g47393, Bradi1g47581, Bradi1g48400, Bradi1g48460, Bradi1g49330, Bradi1g50770, Bradi1g51240, Bradi1g51520, Bradi1g51770, Bradi1g51800, Bradi1g51850,
Bradi1g52120, Bradi1g52170, Bradi1g52180, Bradi1g52350, Bradi1g52360, Bradi1g52567, Bradi1g52735, Bradi1g53650, Bradi1g54800, Bradi1g55440, Bradi1g55460, Bradi1g55620, Bradi1g57132, Bradi1g57505, Bradi1g58540, Bradi1g58580, Bradi1g58592, Bradi1g59310, Bradi1g59440, Bradi1g60552, Bradi1g60840, Bradi1g61090, Bradi1g61220, Bradi1g62800, Bradi1g62855,
Bradi1g62945, Bradi1g63605, Bradi1g63622, Bradi1g64110, Bradi1g64226, Bradi1g64823, Bradi1g65433, Bradi1g65610, Bradi1g65870, Bradi1g66205, Bradi1g66310, Bradi1g67570, Bradi1g68380, Bradi1g68620, Bradi1g68880, Bradi1g69463, Bradi1g70240, Bradi1g70540, Bradi1g70600, Bradi1g70700, Bradi1g70705, Bradi1g71800, Bradi1g72770, Bradi1g72990, Bradi1g73870,
Bradi1g74630, Bradi1g74922, Bradi1g75087, Bradi1g75707, Bradi1g76015, Bradi1g76090, Bradi1g77590, Bradi1g77791, Bradi1g77850, Bradi1g77955, Bradi1g78020, Bradi1g78050, Bradi1g78170, Bradi1g78180, Bradi2g00456, Bradi2g00780, Bradi2g00783, Bradi2g01620, Bradi2g02110, Bradi2g02203, Bradi2g02297, Bradi2g02868, Bradi2g02870, Bradi2g02900, Bradi2g03130,
Bradi2g04230, Bradi2g04303, Bradi2g05200, Bradi2g05777, Bradi2g05832, Bradi2g06340, Bradi2g06555, Bradi2g07275, Bradi2g07543, Bradi2g07560, Bradi2g08600, Bradi2g08810, Bradi2g09090, Bradi2g09510, Bradi2g09777, Bradi2g10758, Bradi2g11370, Bradi2g11550, Bradi2g11610, Bradi2g12080, Bradi2g12150, Bradi2g12420, Bradi2g12590, Bradi2g12810, Bradi2g12980,
Bradi2g13072, Bradi2g13297, Bradi2g13827, Bradi2g14132, Bradi2g14138, Bradi2g15540, Bradi2g15802, Bradi2g15965, Bradi2g16030, Bradi2g17899, Bradi2g17932, Bradi2g18491, Bradi2g18800, Bradi2g19030, Bradi2g19040, Bradi2g19106, Bradi2g19214, Bradi2g19290, Bradi2g19415, Bradi2g19710, Bradi2g20240, Bradi2g21170, Bradi2g21439, Bradi2g21444, Bradi2g21850,
Bradi2g22520, Bradi2g22680, Bradi2g22750, Bradi2g22923, Bradi2g23250, Bradi2g23705, Bradi2g23882, Bradi2g23940, Bradi2g24806, Bradi2g24810, Bradi2g25250, Bradi2g25590, Bradi2g25765, Bradi2g25905, Bradi2g26870, Bradi2g27908, Bradi2g28095, Bradi2g28120, Bradi2g28143, Bradi2g30540, Bradi2g31580, Bradi2g31640, Bradi2g31930, Bradi2g31980, Bradi2g32250,
Bradi2g33545, Bradi2g34010, Bradi2g34580, Bradi2g35950, Bradi2g37180, Bradi2g37517, Bradi2g38890, Bradi2g38978, Bradi2g39277, Bradi2g39493, Bradi2g39496, Bradi2g40052, Bradi2g40492, Bradi2g40516, Bradi2g40800, Bradi2g41675, Bradi2g41680, Bradi2g42100, Bradi2g42160, Bradi2g43797, Bradi2g44170, Bradi2g44340, Bradi2g44600, Bradi2g44700, Bradi2g44854,
Bradi2g44987, Bradi2g45050, Bradi2g45053, Bradi2g45830, Bradi2g46010, Bradi2g46700, Bradi2g47510, Bradi2g47520, Bradi2g47952, Bradi2g48547, Bradi2g48790, Bradi2g49182, Bradi2g49500, Bradi2g50125, Bradi2g50580, Bradi2g51230, Bradi2g51240, Bradi2g51890, Bradi2g52130, Bradi2g53470, Bradi2g53960, Bradi2g53970, Bradi2g54206, Bradi2g54570, Bradi2g55213,
Bradi2g55217, Bradi2g55490, Bradi2g56607, Bradi2g56662, Bradi2g57460, Bradi2g58860, Bradi2g59124, Bradi2g59186, Bradi2g59910, Bradi2g60230, Bradi2g61017, Bradi2g61880, Bradi2g62237, Bradi2g62470, Bradi3g01143, Bradi3g01577, Bradi3g01620, Bradi3g02226, Bradi3g02400, Bradi3g02438, Bradi3g02510, Bradi3g02800, Bradi3g03870, Bradi3g04773, Bradi3g05191,
Bradi3g05500, Bradi3g05800, Bradi3g05820, Bradi3g06140, Bradi3g07000, Bradi3g07070, Bradi3g07244, Bradi3g07275, Bradi3g07480, Bradi3g08520, Bradi3g09520, Bradi3g09540, Bradi3g09550, Bradi3g10200, Bradi3g11016, Bradi3g11230, Bradi3g11520, Bradi3g12810, Bradi3g13150, Bradi3g13200, Bradi3g14221, Bradi3g14330, Bradi3g14590, Bradi3g15380, Bradi3g15595,
Bradi3g15598, Bradi3g16170, Bradi3g16360, Bradi3g16871, Bradi3g17400, Bradi3g17460, Bradi3g17842, Bradi3g17850, Bradi3g17900, Bradi3g18546, Bradi3g18830, Bradi3g18840, Bradi3g18930, Bradi3g19380, Bradi3g19724, Bradi3g21094, Bradi3g21360, Bradi3g21460, Bradi3g22502, Bradi3g22560, Bradi3g22830, Bradi3g23020, Bradi3g23180, Bradi3g23340, Bradi3g24793,
Bradi3g25996, Bradi3g26084, Bradi3g26680, Bradi3g26750, Bradi3g26910, Bradi3g26990, Bradi3g27197, Bradi3g27541, Bradi3g28120, Bradi3g28130, Bradi3g28977, Bradi3g29087, Bradi3g29797, Bradi3g29950, Bradi3g30070, Bradi3g30701, Bradi3g31040, Bradi3g31860, Bradi3g31913, Bradi3g32036, Bradi3g32730, Bradi3g32931, Bradi3g33490, Bradi3g33920, Bradi3g34540,
Bradi3g34732, Bradi3g34930, Bradi3g35160, Bradi3g35400, Bradi3g36057, Bradi3g36174, Bradi3g36402, Bradi3g36577, Bradi3g37047, Bradi3g37290, Bradi3g37551, Bradi3g37920, Bradi3g38480, Bradi3g38702, Bradi3g38797, Bradi3g38990, Bradi3g40110, Bradi3g40210, Bradi3g40250, Bradi3g40343, Bradi3g40596, Bradi3g40759, Bradi3g41284, Bradi3g41320, Bradi3g41377,
Bradi3g41770, Bradi3g41875, Bradi3g42110, Bradi3g42657, Bradi3g42790, Bradi3g44950, Bradi3g45000, Bradi3g45005, Bradi3g46140, Bradi3g46220, Bradi3g46547, Bradi3g46728, Bradi3g46737, Bradi3g47456, Bradi3g47800, Bradi3g48290, Bradi3g48815, Bradi3g49747, Bradi3g50630, Bradi3g50883, Bradi3g51000, Bradi3g51050, Bradi3g51120, Bradi3g51394, Bradi3g51680,
Bradi3g52102, Bradi3g52447, Bradi3g53290, Bradi3g53334, Bradi3g53341, Bradi3g53361, Bradi3g53520, Bradi3g53560, Bradi3g54047, Bradi3g54300, Bradi3g55580, Bradi3g55890, Bradi3g55940, Bradi3g55960, Bradi3g55970, Bradi3g56587, Bradi3g57600, Bradi3g57910, Bradi3g58150, Bradi3g58360, Bradi3g59440, Bradi3g59490, Bradi3g59718, Bradi3g60070, Bradi3g60360,
Bradi3g60697, Bradi4g01290, Bradi4g01747, Bradi4g02324, Bradi4g02553, Bradi4g02710, Bradi4g02925, Bradi4g02950, Bradi4g03440, Bradi4g03710, Bradi4g04105, Bradi4g04493, Bradi4g04508, Bradi4g05386, Bradi4g05760, Bradi4g05978, Bradi4g06942, Bradi4g07040, Bradi4g07050, Bradi4g07060, Bradi4g07167, Bradi4g07630, Bradi4g08450, Bradi4g08930, Bradi4g09230,
Bradi4g09253, Bradi4g09410, Bradi4g09437, Bradi4g09850, Bradi4g09860, Bradi4g09869, Bradi4g09920, Bradi4g11294, Bradi4g11330, Bradi4g11614, Bradi4g12180, Bradi4g12883, Bradi4g13060, Bradi4g13200, Bradi4g13327, Bradi4g15090, Bradi4g15200, Bradi4g15710, Bradi4g16010, Bradi4g16088, Bradi4g16238, Bradi4g16480, Bradi4g16674, Bradi4g16901, Bradi4g17405,
Bradi4g18369, Bradi4g18491, Bradi4g18820, Bradi4g18870, Bradi4g19065, Bradi4g19130, Bradi4g19615, Bradi4g19796, Bradi4g20992, Bradi4g22070, Bradi4g22230, Bradi4g22785, Bradi4g22988, Bradi4g23227, Bradi4g23340, Bradi4g23367, Bradi4g23640, Bradi4g23682, Bradi4g24650, Bradi4g25276, Bradi4g25520, Bradi4g26125, Bradi4g26130, Bradi4g26200, Bradi4g26782,
Bradi4g26940, Bradi4g27880, Bradi4g28165, Bradi4g29616, Bradi4g29887, Bradi4g29920, Bradi4g30260, Bradi4g30940, Bradi4g31050, Bradi4g31211, Bradi4g32220, Bradi4g32300, Bradi4g33740, Bradi4g33920, Bradi4g33970, Bradi4g35140, Bradi4g35200, Bradi4g35570, Bradi4g35720, Bradi4g35820, Bradi4g37120, Bradi4g37210, Bradi4g37650, Bradi4g37710, Bradi4g38030,
Bradi4g38220, Bradi4g38800, Bradi4g39302, Bradi4g39305, Bradi4g39310, Bradi4g39790, Bradi4g39870, Bradi4g40040, Bradi4g40490, Bradi4g40590, Bradi4g40710, Bradi4g42500, Bradi4g42817, Bradi4g43322, Bradi4g43590, Bradi4g43770, Bradi4g43780, Bradi4g43823, Bradi4g44970, Bradi4g45190, Bradi4g45200, Bradi5g00630, Bradi5g00865, Bradi5g00961, Bradi5g01207,
Bradi5g01737, Bradi5g01935, Bradi5g02885, Bradi5g03140, Bradi5g03162, Bradi5g03174, Bradi5g03190, Bradi5g03264, Bradi5g03455, Bradi5g06620, Bradi5g07190, Bradi5g07750, Bradi5g07810, Bradi5g07901, Bradi5g08707, Bradi5g08800, Bradi5g08820, Bradi5g08853, Bradi5g08857, Bradi5g09281, Bradi5g09623, Bradi5g10357, Bradi5g10470, Bradi5g11082, Bradi5g11100,
Bradi5g11130, Bradi5g11135, Bradi5g11360, Bradi5g11876, Bradi5g12165, Bradi5g13070, Bradi5g13241, Bradi5g13280, Bradi5g13357, Bradi5g13537, Bradi5g13550, Bradi5g13700, Bradi5g14045, Bradi5g14335, Bradi5g14341, Bradi5g15500, Bradi5g15510, Bradi5g16611, Bradi5g16655, Bradi5g16660, Bradi5g17075, Bradi5g17440, Bradi5g17527, Bradi5g18060, Bradi5g18290,
Bradi5g19610, Bradi5g19940, Bradi5g20070, Bradi5g20300, Bradi5g20990, Bradi5g21710, Bradi5g22100, Bradi5g24268, Bradi5g24680, Bradi5g25417, Bradi5g25422, Bradi5g25560, Bradi5g26140, Bradi5g26270, Bradi5g26326, Bradi5g26500, Bradi5g27220
